# Streptomycin biosynthesis - Amycolatopsis bartoniae
KEGG pathway abar00521
Organism: Amycolatopsis bartoniae (Prokaryotes > Bacteria > Actinomycetota > Amycolatopsis)
The steps and any description are KEGG's general ones. This genome's genes are matched to them by orthology.
Class: Metabolism > Biosynthesis of other secondary metabolites

Streptomycin is an aminocyclitol-aminoglycoside antibiotic produced by Streptomyces griseus. Streptomycin consists of aminocyclitol (streptidine), 6-deoxyhexose (streptose), and N-methyl-L-glucosamine moieties, which are formed by independent biosynthetic pathways. All of the moieties are derived from D-glucose. The streptidine moiety is synthesized via myo-inositol, which is then oxidized at C-1 and transaminated to give scyllo-inosamine. After phosphorylation, the compound is transamidinated by arginine. The same procedure is repeated at the C-3 position. The streptose moiety is made from D-glucose via a dTDP-glucose pathway. The exact biosynthetic route for the N-methyl-L-glucosamine moiety is unknown, though the biosynthetic gene cluster have been proposed.

## dTDP-L-Rha biosynthesis, Glc-1P => dTDP-L-Rha (module M00793, complete in this genome)
1. D-Glucose 1-phosphate => dTDP-glucose. dTTP + D-Glucose 1-phosphate <=> Diphosphate + dTDP-glucose (R02328, EC 2.7.7.24). Catalysed by glucose-1-phosphate thymidylyltransferase: rfbA (AMYBAR_000532).
2. dTDP-glucose => dTDP-4-oxo-6-deoxy-D-glucose. dTDP-glucose <=> dTDP-4-oxo-6-deoxy-D-glucose + H2O (R06513, EC 4.2.1.46). Catalysed by dTDP-glucose 4,6-dehydratase: rfbB (AMYBAR_000919).
3. dTDP-4-oxo-6-deoxy-D-glucose <=> dTDP-4-dehydro-beta-L-rhamnose (R06514, EC 5.1.3.13). Catalysed by dTDP-4-dehydrorhamnose 3,5-epimerase: AMYBAR_002488.
4. dTDP-4-dehydro-beta-L-rhamnose => dTDP-L-rhamnose. dTDP-L-rhamnose + NADP+ <=> dTDP-4-dehydro-beta-L-rhamnose + NADPH + H+ (R02777, EC 1.1.1.133). Catalysed by dTDP-4-dehydrorhamnose reductase: rfbD (AMYBAR_000920).

## Further reactions
  D-Glucose 6-phosphate <=> 1D-myo-Inositol 3-phosphate (R07324, EC 5.5.1.4). Catalysed by myo-inositol-1-phosphate synthase: AMYBAR_007327.
  1D-myo-Inositol 3-phosphate => myo-Inositol. 1D-myo-Inositol 3-phosphate + H2O <=> myo-Inositol + Orthophosphate (R01187, EC 3.1.3.25). Catalysed by myo-inositol-1(or 4)-monophosphatase: AMYBAR_000461, AMYBAR_003565, AMYBAR_004873, AMYBAR_005502, AMYBAR_006387.
  myo-Inositol => 2,4,6/3,5-Pentahydroxycyclohexanone. myo-Inositol + NAD+ <=> 2,4,6/3,5-Pentahydroxycyclohexanone + NADH + H+ (R01183, EC 1.1.1.18). Catalysed by myo-inositol 2-dehydrogenase / D-chiro-inositol 1-dehydrogenase: AMYBAR_003402, AMYBAR_004576.
  D-Glucose => D-Glucose 6-phosphate. ATP + D-Glucose <=> ADP + D-Glucose 6-phosphate (R00299, EC 2.7.1.2). Catalysed by glucokinase: AMYBAR_004525, AMYBAR_005671.

## Modules complete in this genome
  dTDP-L-Rha biosynthesis, Glc-1P => dTDP-L-Rha (M00793)
